A6HMW0
Organism: Rattus norvegicus (translated from human by orthology)
Identifier: A6HMW0

Regulation collected from pathway and interaction resources:
1. E2f4 regulates transcription of A6HMW0 [HTRIdb; PMID 17531812]